Organism: Zea mays NC358
Source: MaizeGDB_E2P2_NC358 E2P2 pathway table (computationally predicted pathway/genome database)

Steps:
1. L-cysteine + hydrogen cyanide => hydrogen sulfide + 3-cyano-L-alanine + H+ (EC 4.4.1.9)
   enzyme: L-3-cyanoalanine synthase, encoded by Zm00037ab089180
2. H+ + 2 H2O + 3-cyano-L-alanine => ammonium + L-aspartate (EC 3.5.5.4)
   enzyme: cyanoalanine nitrilase, encoded by Zm00037ab186920, Zm00037ab251190
3. H+ + H2O + 3-cyano-L-alanine <=> L-asparagine (EC 4.2.1.65)
   no enzyme is linked to this step in the database
   follows step 1

Genes (3): Zm00037ab089180, Zm00037ab186920, Zm00037ab251190

This is the pathway cyanide detoxification I

Identifier: ASPSYNII-PWY
Synonyms: asparagine biosynthesis II; β-cyanoalanine biosynthesis; cyanide detoxification
Pathway class: Degradation/Utilization/Assimilation - Other; L-asparagine Biosynthesis; Cyanide Detoxification
Linked pathways: hydrogen cyanide -> cyanide degradation
Evidence in the reference record: computational, curator inference
References: PMID 16786295, 11060302, 10889265

Summary (from the reference record of this pathway):
Since the early 1960s, studies have shown that C-14 labelled hydrocyanic acid can be incorporated to asparagine in the seedlings of an array of plants, including sorghum, barley, pea, flax, and soybean [PMID 4798760]. Enzymes that catalyze the two sequential reactions, β-cyanoalanine synthase and β-cyanoalanine hydrolase have been isolated and their enzyme activities have been confirmed in Arabidopsis and other higher plants[PMID 4627358, 11060302, 1055433, 10845460, 10889265]. However the significance of this pathway in asparagine biosynthesis is still not clear. It is argued that it may only serve a role in cyanide detoxification[PMID 4627358, 11060302]. Cyanide is toxic to all living cells. It is a by-product of ethylene biosynthesis in plants (see ethylene biosynthesis I (plants)) and is detoxified to β-cyanoalanine, a non-protein amino acid. β-cyanoalanine is wide-spread in higher plants and is neurotoxic to many animals. It can serve as a plant defense molecule against predators. In many plants, β-cyanoalanine can be further metabolized to asparagine and aspartate[PMID 11060302]. In addition to be a byproduct of ethylene biosynthesis, cyanide is also released from cyanogenic plants, as a defense mechanism (see linamarin degradation).
